UDP-alpha-D-glucuronate biosynthesis in Monoraphidium neglectum

Class: Nucleotide-sugar biosynthesis. Proteins placed by automatic annotation (unreviewed entries).

Sub-pathway: UDP-alpha-D-glucuronate from UDP-alpha-D-glucose
Step 1 of 1: UDP-glucose 6-dehydrogenase (EC 1.1.1.22). Genes: MNEG_6472 (A0A0D2MEA5)
  UDP-alpha-D-glucose + 2 NAD(+) + H2O = UDP-alpha-D-glucuronate + 2 NADH + 3 H(+) [RHEA:23596]
